EMBL GEMs Opitutus terrae PB90 1: Methionine Metabolism
Organism: Opitutus terrae PB90 1
18 reactions and 13 genes.
The model file names no subsystems; reactions are grouped by the subsystem or pathway that their identifiers have in BiGG, VMH, KEGG or MetaCyc, so a group may be only a fragment of its pathway.

- Acetyl-CoA + L-Homoserine <=> CoA + O Acetyl L homoserine in the cytosol. Homoserine O trans acetylase (EC 2.3.1.31), encoded by WP_012374292.1 or WP_012376494.1 or (WP_012374291.1 and WP_012374292.1).
- Hydrogen sulfide + O Acetyl L homoserine => Acetate + H+ + L-Homocysteine in the cytosol. O acetylhomoserine  thiol  lyase (EC 2.5.1.49), encoded by WP_012375694.1 or WP_012376494.1.
- S-Adenosyl-L-homocysteine + H2O <=> Adenosine + L-Homocysteine in the cytosol. Adenosylhomocysteinase (EC 3.3.1.1), encoded by WP_012376657.1.
- 5-Methyltetrahydrofolate + L-Homocysteine => H+ + L-Methionine + 5,6,7,8-Tetrahydrofolate in the cytosol. Methionine synthase (EC 2.1.1.13), encoded by WP_012376464.1 or WP_012377130.1 or WP_044891882.1.
- ATP + H2O + L-Methionine => S-Adenosyl-L-methionine + Phosphate + Diphosphate in the cytosol. Methionine adenosyltransferase (EC 2.5.1.6), encoded by WP_012376658.1.
- S-Adenosyl-L-methionine + Cytosine <=> S-Adenosyl-L-homocysteine + H+ + 5-Methylcytosine in the cytosol. Cytosine 5 methyltransferase (EC 2.1.1.37), no gene assigned.
- H2O + L-Methionine => 2-Oxobutanoate + Ammonium + Methanethiol in the cytosol. Methionine g lyase (EC 4.4.1.11), encoded by WP_012375694.1.
- Hydrogen peroxide + L-Methionine => H2O + L-Methionine Sulfoxide in the cytosol. Methionine oxidation (spontaneous), spontaneous (no gene).
- L-Methionine Sulfoxide + Reduced thioredoxin => H2O + L-Methionine + Oxidized thioredoxin in the cytosol. L-methionine-S-oxide reductase (EC 1.8.4.14), encoded by WP_012373095.1 or WP_012374599.1.
- Hydrogen peroxide + L-Methionine => H2O + L-methionine-R-sulfoxide in the cytosol. Methionine oxidation 2 (spontaneous), spontaneous (no gene).
- L-methionine-R-sulfoxide + Reduced thioredoxin => H2O + L-Methionine + Oxidized thioredoxin in the cytosol. L-methionine-R-sulfoxide reductase (EC 1.8.4.14), encoded by WP_012374599.1.
- 5-Methyltetrahydrofolate + L-Homocysteine => L-Methionine + 5,6,7,8-Tetrahydrofolate in the cytosol. METS (EC 2.1.1.13), encoded by WP_044891882.1.
- L-Cysteine + O Acetyl L homoserine => Acetate + L-Cystathionine + H+ in the cytosol. Metb1 (EC 2.5.1.48), encoded by WP_012374318.1 or WP_012375694.1.
- L-Cystathionine + H2O => L-Homocysteine + Ammonium + Pyruvate in the cytosol. Cystathionine b-lyase (EC 4.4.1.8), encoded by WP_012373758.1.
- L-Homoserine + Succinyl-CoA => CoA + O-Succinyl-L-homoserine in the cytosol. Homoserine O-succinyltransferase (EC 2.3.1.46), no gene assigned.
- L-Cysteine + O-Succinyl-L-homoserine => L-Cystathionine + H+ + Succinate in the cytosol. O-succinylhomoserine lyase (L-cysteine) (EC 2.5.1.48), encoded by WP_012375694.1 or WP_012376494.1.
- Hydrogen sulfide + O-Succinyl-L-homoserine => H+ + L-Homocysteine + Succinate in the cytosol. O-succinylhomoserine lyase (H2S) (EC 2.5.1.48), encoded by WP_012375694.1 or WP_012376494.1.
- H2O + O-Succinyl-L-homoserine => 2-Oxobutanoate + H+ + Ammonium + Succinate in the cytosol. O succinylhomoserine lyase  elimination   reversible (EC 4.2.99.9), encoded by WP_012375694.1.